Organism: Carlito syrichta. Proteins placed by automatic annotation (unreviewed entries).

Sub-pathway: pyridoxal 5'-phosphate from pyridoxal
Step 1 of 1: pyridoxal kinase (EC 2.7.1.35). Genes: PDXK (A0A3Q0ECR2)
  pyridoxal + ATP = pyridoxal 5'-phosphate + ADP + H(+) [RHEA:10224]
  pyridoxine + ATP = pyridoxine 5'-phosphate + ADP + H(+) [RHEA:25108]
  pyridoxamine + ATP = pyridoxamine 5'-phosphate + ADP + H(+) [RHEA:25104]

Sub-pathway: pyridoxal 5'-phosphate from pyridoxine 5'-phosphate
Step 1 of 1: pyridoxal 5'-phosphate synthase (EC 1.4.3.5). Genes: PNPO (A0A1U7UTL1)
  pyridoxine 5'-phosphate + O2 = pyridoxal 5'-phosphate + H2O2 [RHEA:15149]
  pyridoxamine 5'-phosphate + O2 + H2O = pyridoxal 5'-phosphate + H2O2 + NH4(+) [RHEA:15817]

Pathway: pyridoxal 5'-phosphate salvage (cofactor metabolism) in Carlito syrichta.
